Na+-translocating Fd:NADH oxidoreductase in Candidatus Bipolaricaulis sibiricus

Genome GCA_004102645.1 (Other_Bacteria); 1 of 6 orthologous groups present.

- RnfB, Na+-translocating ferredoxin:NAD+ oxidoreductase RNF, RnfB subunit (COG2878; EC 7.2.1.2): BIP78_0423 (QAA76189.1, 591 aa)
  2 reduced [2Fe-2S]-[ferredoxin] + Na(+)(in) + NAD(+) + H(+) = 2 oxidized [2Fe-2S]-[ferredoxin] + Na(+)(out) + NADH
Not found in this genome: RnfA (COG4657), RnfC (COG4656), RnfD (COG4658), RnfE (COG4660), RnfG (COG4659)
